L-histidine biosynthesis in Slackia isoflavoniconvertens

Class: Amino-acid biosynthesis. Proteins placed by automatic annotation (unreviewed entries).

Sub-pathway: L-histidine from 5-phospho-alpha-D-ribose 1-diphosphate
Step 2 of 9: phosphoribosyl-ATP diphosphatase (EC 3.6.1.31). Genes: hisE (DMP05_01890, A0A3N0IIW5)
  1-(5-phospho-beta-D-ribosyl)-ATP + H2O = 1-(5-phospho-beta-D-ribosyl)-5'-AMP + diphosphate + H(+) [RHEA:22828]
Step 3 of 9: phosphoribosyl-AMP cyclohydrolase (EC 3.5.4.19); phosphoribosyl-ATP diphosphatase (EC 3.6.1.31). Genes: hisI (DMP05_01895, A0A3N0IIE9)
  1-(5-phospho-beta-D-ribosyl)-5'-AMP + H2O = 1-(5-phospho-beta-D-ribosyl)-5-[(5-phospho-beta-D-ribosylamino)methylideneamino]imidazole-4-carboxamide [RHEA:20049]
  1-(5-phospho-beta-D-ribosyl)-ATP + H2O = 1-(5-phospho-beta-D-ribosyl)-5'-AMP + diphosphate + H(+) [RHEA:22828]
Step 4 of 9: 1-(5-phosphoribosyl)-5-[(5-phosphoribosylamino)methylideneamino]imidazole-4-carboxamide isomerase (EC 5.3.1.16). Genes: hisA (DMP05_01905, A0A3N0IHR1)
  1-(5-phospho-beta-D-ribosyl)-5-[(5-phospho-beta-D-ribosylamino)methylideneamino]imidazole-4-carboxamide = 5-[(5-phospho-1-deoxy-D-ribulos-1-ylimino)methylamino]-1-(5-phospho-beta-D-ribosyl)imidazole-4-carboxamide [RHEA:15469]
Step 5 of 9: imidazole glycerol-phosphate synthase (EC 4.3.2.10). Genes: hisF (DMP05_01900, A0A3N0IHV2)
  5-[(5-phospho-1-deoxy-D-ribulos-1-ylimino)methylamino]-1-(5-phospho-beta-D-ribosyl)imidazole-4-carboxamide + L-glutamine = D-erythro-1-(imidazol-4-yl)glycerol 3-phosphate + 5-amino-1-(5-phospho-beta-D-ribosyl)imidazole-4-carboxamide + L-glutamate + H(+) [RHEA:24793]
Step 5 of 9: imidazole glycerol-phosphate synthase (EC 4.3.2.10); glutaminase (EC 3.5.1.2). Genes: hisH (DMP05_01910, A0A3N0IJ38)
  5-[(5-phospho-1-deoxy-D-ribulos-1-ylimino)methylamino]-1-(5-phospho-beta-D-ribosyl)imidazole-4-carboxamide + L-glutamine = D-erythro-1-(imidazol-4-yl)glycerol 3-phosphate + 5-amino-1-(5-phospho-beta-D-ribosyl)imidazole-4-carboxamide + L-glutamate + H(+) [RHEA:24793]
  L-glutamine + H2O = L-glutamate + NH4(+) [RHEA:15889]
Step 6 of 9: imidazoleglycerol-phosphate dehydratase (EC 4.2.1.19). Genes: hisB (DMP05_01915, A0A3N0IHT0)
  D-erythro-1-(imidazol-4-yl)glycerol 3-phosphate = 3-(imidazol-4-yl)-2-oxopropyl phosphate + H2O [RHEA:11040]
Step 7 of 9: histidinol-phosphate transaminase (EC 2.6.1.9). Genes: hisC (DMP05_01920, A0A3N0IJT8)
  L-histidinol phosphate + 2-oxoglutarate = 3-(imidazol-4-yl)-2-oxopropyl phosphate + L-glutamate [RHEA:23744]
Step 8 of 9: histidinol-phosphatase (EC 3.1.3.15). Genes: DMP05_04895 (A0A3N0IFF0), DMP05_01885 (A0A3N0IHQ3)
  L-histidinol phosphate + H2O = L-histidinol + phosphate [RHEA:14465]
Step 9 of 9: histidinol dehydrogenase (EC 1.1.1.23). Genes: hisD (DMP05_01925, A0A3N0IHR3)
  L-histidinol + 2 NAD(+) + H2O = L-histidine + 2 NADH + 3 H(+) [RHEA:20641]

Not placed at a step:
Other members. Genes: hisZ (DMP05_01930, A0A3N0IHS0)
